Isopentenyl diphosphate biosynthesis via DXP pathway in Saccharopolyspora phatthalungensis

Class: Isoprenoid biosynthesis. Proteins placed by automatic annotation (unreviewed entries).

Sub-pathway: isopentenyl diphosphate from 1-deoxy-D-xylulose 5-phosphate
Step 1 of 6: 1-deoxy-D-xylulose-5-phosphate reductoisomerase (EC 1.1.1.267). Genes: dxr (BJ970_003080, A0A840Q4Z4)
  2-C-methyl-D-erythritol 4-phosphate + NADP(+) = 1-deoxy-D-xylulose 5-phosphate + NADPH + H(+) [RHEA:13717]
Step 2 of 6: 2-C-methyl-D-erythritol 4-phosphate cytidylyltransferase (EC 2.7.7.60). Genes: ispD (BJ970_001464, A0A840Q1V2)
  2-C-methyl-D-erythritol 4-phosphate + CTP + H(+) = 4-CDP-2-C-methyl-D-erythritol + diphosphate [RHEA:13429]
Step 3 of 6: 4-(cytidine 5'-diphospho)-2-C-methyl-D-erythritol kinase (EC 2.7.1.148). Genes: ispE (BJ970_001139, A0A840Q5F8)
  4-CDP-2-C-methyl-D-erythritol + ATP = 4-CDP-2-C-methyl-D-erythritol 2-phosphate + ADP + H(+) [RHEA:18437]
Step 4 of 6: 2-C-methyl-D-erythritol 2,4-cyclodiphosphate synthase (EC 4.6.1.12). Genes: ispF (BJ970_001463, A0A840Q5G3)
  4-CDP-2-C-methyl-D-erythritol 2-phosphate = 2-C-methyl-D-erythritol 2,4-cyclic diphosphate + CMP [RHEA:23864]
Step 5 of 6: (E)-4-hydroxy-3-methylbut-2-enyl-diphosphate synthase (flavodoxin) (EC 1.17.7.3). Genes: ispG (BJ970_003082, A0A840QA63), ispG (BJ970_004052, A0A840QD11)
  (2E)-4-hydroxy-3-methylbut-2-enyl diphosphate + oxidized [flavodoxin] + H2O + 2 H(+) = 2-C-methyl-D-erythritol 2,4-cyclic diphosphate + reduced [flavodoxin] [RHEA:43604]
Step 6 of 6: 4-hydroxy-3-methylbut-2-enyl diphosphate reductase (EC 1.17.7.4). Genes: ispH (BJ970_004050, A0A840Q7U0)
  isopentenyl diphosphate + 2 oxidized [2Fe-2S]-[ferredoxin] + H2O = (2E)-4-hydroxy-3-methylbut-2-enyl diphosphate + 2 reduced [2Fe-2S]-[ferredoxin] + 2 H(+) [RHEA:24488]
  dimethylallyl diphosphate + 2 oxidized [2Fe-2S]-[ferredoxin] + H2O = (2E)-4-hydroxy-3-methylbut-2-enyl diphosphate + 2 reduced [2Fe-2S]-[ferredoxin] + 2 H(+) [RHEA:24825]
Step 6 of 6: 4-hydroxy-3-methylbut-2-enyl diphosphate reductase (EC 1.17.7.4). Genes: ispH (BJ970_000995, A0A840Q1N8)
  dimethylallyl diphosphate + 2 oxidized [2Fe-2S]-[ferredoxin] + H2O = (2E)-4-hydroxy-3-methylbut-2-enyl diphosphate + 2 reduced [2Fe-2S]-[ferredoxin] + 2 H(+) [RHEA:24825]
  isopentenyl diphosphate + 2 oxidized [2Fe-2S]-[ferredoxin] + H2O = (2E)-4-hydroxy-3-methylbut-2-enyl diphosphate + 2 reduced [2Fe-2S]-[ferredoxin] + 2 H(+) [RHEA:24488]
